Organism: Physcomitrium patens
Source: MapMan bin assignment (MapMan store resource 542)

Genes assigned to this bin (1):
- pp3c4_25200v3.1

MapMan bin: DNA damage response > DNA damage sensing and signalling > ATR pathway > ATR-ATRIP transducer kinase complex > kinase co-activator component ATRIP
Identifier: 14.1.2.3.2
Parent bin: DNA damage response > DNA damage sensing and signalling > ATR pathway > ATR-ATRIP transducer kinase complex
